Urea degradation in Marinobacter vinifirmus

Class: Nitrogen metabolism. Proteins placed by automatic annotation (unreviewed entries).

Sub-pathway: CO(2) and NH(3) from urea (urease route)
Step 1 of 1: urease (EC 3.5.1.5). Genes: ureB (B9Q17_01920, A0A7Z1DRR0), ureA (B9Q17_14235, A0A7Z1DX88), ureC (B9Q17_14245, A0A7Z1DXA0), ureB (B9Q17_14240, A0A7Z1DZK0), ureC (B9Q17_01915, A0A7Z1IKX0)
  urea + 2 H2O + H(+) = hydrogencarbonate + 2 NH4(+) [RHEA:20557]
